Set: KEGG_LARGE_SUBUNIT_RIBOSOMAL_PROTEIN_L5
Species: Populus trichocarpa
Database: PlantGSEA
Description: large subunit ribosomal protein L5

Genes (1):
Potri.002G154600
